Pathway: Porphyrin metabolism - Algoriphagus halophilus
KEGG pathway ahap00860
Organism: Algoriphagus halophilus (Prokaryotes > Bacteria > Bacteroidota > Algoriphagus)
Genes are placed on KEGG's reference pathway by orthology. The organism may not use every step.
Only part of this genome's gene assignments is listed here.
Class: Metabolism > Metabolism of cofactors and vitamins

Reactions
  Uroporphyrinogen III => Precorrin 2. 2 S-Adenosyl-L-methionine + Uroporphyrinogen III <=> 2 S-Adenosyl-L-homocysteine + Precorrin 2 (R03194, EC 2.1.1.107). Catalysed by uroporphyrin-III C-methyltransferase: cobA (V8V91_15790).
  L-Glutamate => L-Glutamyl-tRNA(Glu). tRNA(Glu) + L-Glutamate + ATP <=> L-Glutamyl-tRNA(Glu) + Diphosphate + AMP (R05578, EC 6.1.1.17). Catalysed by glutamyl-tRNA synthetase: gltX (V8V91_12650).
  (S)-4-Amino-5-oxopentanoate => 5-Aminolevulinate. 5-Aminolevulinate <=> (S)-4-Amino-5-oxopentanoate (R02272, EC 5.4.3.8). Catalysed by glutamate-1-semialdehyde 2,1-aminomutase: V8V91_04900.
  Uroporphyrinogen III => Coproporphyrinogen III. Uroporphyrinogen III <=> Coproporphyrinogen III + 4 CO2 (R03197, EC 4.1.1.37). Catalysed by uroporphyrinogen decarboxylase: hemE (V8V91_11285).
  Protoporphyrin => Heme. Protoporphyrin + Fe2+ <=> Heme + 2 H+ (R00310, EC 4.98.1.1). Catalysed by protoporphyrin/coproporphyrin ferrochelatase: hemH (V8V91_18755).
  Coproporphyrin III => Fe-coproporphyrin III. Fe-coproporphyrin III + 2 H+ <=> Coproporphyrin III + Fe2+ (R11329, EC 4.99.1.9). Catalysed by protoporphyrin/coproporphyrin ferrochelatase: hemH.
  Uroporphyrinogen I => Coproporphyrinogen I. Uroporphyrinogen I <=> Coproporphyrinogen I + 4 CO2 (R04972, EC 4.1.1.37). Catalysed by uroporphyrinogen decarboxylase: hemE.
  Heme => Heme O. Heme + H2O + trans,trans-Farnesyl diphosphate <=> Heme O + Diphosphate (R07411, EC 2.5.1.141). Catalysed by heme o synthase: cyoE (V8V91_09010).
